L-histidine biosynthesis in Sphingopyxis bauzanensis

Class: Amino-acid biosynthesis. Proteins placed by automatic annotation (unreviewed entries).

Sub-pathway: L-histidine from 5-phospho-alpha-D-ribose 1-diphosphate
Step 1 of 9: ATP phosphoribosyltransferase (EC 2.4.2.17). Genes: hisG (CDQ92_09170, A0A246JVX4)
  1-(5-phospho-beta-D-ribosyl)-ATP + diphosphate = 5-phospho-alpha-D-ribose 1-diphosphate + ATP [RHEA:18473]
Step 2 of 9: phosphoribosyl-ATP diphosphatase (EC 3.6.1.31). Genes: hisE (CDQ92_18065, A0A246JQ61)
  1-(5-phospho-beta-D-ribosyl)-ATP + H2O = 1-(5-phospho-beta-D-ribosyl)-5'-AMP + diphosphate + H(+) [RHEA:22828]
Step 3 of 9: phosphoribosyl-AMP cyclohydrolase (EC 3.5.4.19); phosphoribosyl-ATP diphosphatase (EC 3.6.1.31). Genes: hisI (CDQ92_00415, A0A246JZV6)
  1-(5-phospho-beta-D-ribosyl)-5'-AMP + H2O = 1-(5-phospho-beta-D-ribosyl)-5-[(5-phospho-beta-D-ribosylamino)methylideneamino]imidazole-4-carboxamide [RHEA:20049]
  1-(5-phospho-beta-D-ribosyl)-ATP + H2O = 1-(5-phospho-beta-D-ribosyl)-5'-AMP + diphosphate + H(+) [RHEA:22828]
Step 4 of 9: 1-(5-phosphoribosyl)-5-[(5-phosphoribosylamino)methylideneamino]imidazole-4-carboxamide isomerase (EC 5.3.1.16). Genes: hisA (CDQ92_05040, A0A246K1S8)
  1-(5-phospho-beta-D-ribosyl)-5-[(5-phospho-beta-D-ribosylamino)methylideneamino]imidazole-4-carboxamide = 5-[(5-phospho-1-deoxy-D-ribulos-1-ylimino)methylamino]-1-(5-phospho-beta-D-ribosyl)imidazole-4-carboxamide [RHEA:15469]
Step 5 of 9: imidazole glycerol-phosphate synthase (EC 4.3.2.10). Genes: CDQ92_19045 (A0A246JN73), hisF (CDQ92_05045, A0A246K1Y3)
  5-[(5-phospho-1-deoxy-D-ribulos-1-ylimino)methylamino]-1-(5-phospho-beta-D-ribosyl)imidazole-4-carboxamide + L-glutamine = D-erythro-1-(imidazol-4-yl)glycerol 3-phosphate + 5-amino-1-(5-phospho-beta-D-ribosyl)imidazole-4-carboxamide + L-glutamate + H(+) [RHEA:24793]
Step 5 of 9: imidazole glycerol-phosphate synthase (EC 4.3.2.10); glutaminase (EC 3.5.1.2). Genes: hisH (CDQ92_19040, A0A246JNE1), hisH (CDQ92_05035, A0A246K1S4)
  5-[(5-phospho-1-deoxy-D-ribulos-1-ylimino)methylamino]-1-(5-phospho-beta-D-ribosyl)imidazole-4-carboxamide + L-glutamine = D-erythro-1-(imidazol-4-yl)glycerol 3-phosphate + 5-amino-1-(5-phospho-beta-D-ribosyl)imidazole-4-carboxamide + L-glutamate + H(+) [RHEA:24793]
  L-glutamine + H2O = L-glutamate + NH4(+) [RHEA:15889]
Step 6 of 9: imidazoleglycerol-phosphate dehydratase (EC 4.2.1.19). Genes: hisB (CDQ92_05030, A0A246K306)
  D-erythro-1-(imidazol-4-yl)glycerol 3-phosphate = 3-(imidazol-4-yl)-2-oxopropyl phosphate + H2O [RHEA:11040]
Step 7 of 9: histidinol-phosphate transaminase (EC 2.6.1.9). Genes: hisC (CDQ92_03095, A0A246K0X8)
  L-histidinol phosphate + 2-oxoglutarate = 3-(imidazol-4-yl)-2-oxopropyl phosphate + L-glutamate [RHEA:23744]
Step 9 of 9: histidinol dehydrogenase (EC 1.1.1.23). Genes: hisD (CDQ92_09165, A0A246JW05)
  L-histidinol + 2 NAD(+) + H2O = L-histidine + 2 NADH + 3 H(+) [RHEA:20641]
